ABC transporters - Ureibacillus thermophilus
KEGG pathway uth02010
Organism: Ureibacillus thermophilus (Prokaryotes > Bacteria > Bacilli > Ureibacillus)
The steps and any description are KEGG's general ones. This genome's genes are matched to them by orthology.
Class: Environmental Information Processing > Membrane transport

The ATP-binding cassette (ABC) transporters form one of the largest known protein families, and are widespread in bacteria, archaea, and eukaryotes. They couple ATP hydrolysis to active transport of a wide variety of substrates such as ions, sugars, lipids, sterols, peptides, proteins, and drugs. The structure of a prokaryotic ABC transporter usually consists of three components; typically two integral membrane proteins each having six transmembrane segments, two peripheral proteins that bind and hydrolyze ATP, and a periplasmic (or lipoprotein) substrate-binding protein. Many of the genes for the three components form operons as in fact observed in many bacterial and archaeal genomes. On the other hand, in a typical eukaryotic ABC transporter, the membrane spanning protein and the ATP-binding protein are fused, forming a multi-domain protein with the membrane-spanning domain (MSD) and the nucleotide-binding domain (NBD).

Interactions and regulation (reference wiring, genes placed by orthology)
  Key: -> activation, -| inhibition, => induced expression, =| repressed expression, --- binding, -+- dissociation, ..> indirect effect, -/- lost interaction, ... state change.
  Sulfate/Thiosulfate is linked to the complex of DKZ56_12690 [cysA] + cysW + cysT (relation type not given)
  Orthophosphate is linked to the complex of DKZ56_10435 [pstB] + pstA + pstC + DKZ56_10450 [pstS] (relation type not given)
  L-Glutamine is linked to DKZ56_13620 [glnQ] (relation type not given)
  Alkanesulfonate is linked to the complex of DKZ56_03365 [ssuB]/DKZ56_14695 [ssuB] + DKZ56_14700 [ssuC] + DKZ56_14705 [ssuA] (relation type not given)
  Spermidine/Putrescine is linked to the complex of DKZ56_06180 [potA] + DKZ56_06175 [potB] + DKZ56_06170 [potC] + DKZ56_06165 [potD] (relation type not given)
  Molybdate is linked to the complex of modB + modA (relation type not given)
  L-Cystine is linked to the complex of DKZ56_04710 [tcyN] + DKZ56_04705 [tcyM] + DKZ56_04700 [tcyL] + DKZ56_04320 [tcyK]/DKZ56_04695 [tcyK] (relation type not given)
  Bacitracin is linked to the complex of DKZ56_03040 [bceA] + DKZ56_03045 [bceB] (relation type not given)
  Maltose/Maltodextrin is linked to ugpC (relation type not given)
  Betaine/Choline/L-Proline is linked to the complex of DKZ56_03770 [proV] + DKZ56_03775 [proW] + DKZ56_03780 [proX] (relation type not given)
  Galactose oligosaccharide/Cyclomaltodextrin/Maltodextrin is linked to ugpC (relation type not given)
  L-Lysine is linked to the complex of DKZ56_09155 [lysY] + DKZ56_09145 [lysX1]/DKZ56_09150 [lysX1] (relation type not given)
  L-Valine/L-Leucine/L-Isoleucine is linked to the complex of DKZ56_02780 [livF]/DKZ56_03560 [livF] + DKZ56_02775 [livG]/DKZ56_03535 [livG] + DKZ56_02770 [livM]/DKZ56_03550 [livM] + DKZ56_02765 [livH]/DKZ56_03545 [livH] + DKZ56_02760 [livK]/DKZ56_03555 [livK] (relation type not given)
  Melibiose/Raffinose/Isomaltotriose is linked to ugpC (relation type not given)
  Mannitol/D-Sorbitol is linked to ugpC (relation type not given)
  D-Methionine is linked to the complex of DKZ56_01160 [metN]/DKZ56_12810 [metN] + DKZ56_01155 [metI]/DKZ56_12805 [metI] + DKZ56_01150 [metQ]/DKZ56_12800 [metQ] (relation type not given)
  Sucrose/Maltose/alpha,alpha-Trehalose is linked to ugpC (relation type not given)
  Oligopeptide is linked to the complex of DKZ56_08715 [oppF]/DKZ56_13040 [oppF] + DKZ56_08710 [oppD]/DKZ56_13035 [oppD] + DKZ56_08705 [oppC]/DKZ56_13030 [oppC] + DKZ56_08700 [oppB]/DKZ56_13025 [oppB] + DKZ56_08695 [oppA]/DKZ56_13020 [oppA] (relation type not given)
  Cellobiose is linked to ugpC (relation type not given)
  alpha-1,5-L-Arabinobiose/alpha-1,5-L-Arabinotriose/alpha-1,5-L-Arabinotetraose is linked to ugpC (relation type not given)
  Chitobiose is linked to ugpC (relation type not given)
  Coelichelin/Fe-enterobactin is linked to the complex of DKZ56_12955 [fagD] + DKZ56_12950 [fepD] + DKZ56_03635 [fepC]/DKZ56_12940 [fepC] + DKZ56_12945 [fepG] (relation type not given)
  D-Glucose/D-Mannose is linked to ugpC (relation type not given)
  Adenosine/Inosine/Uridine is linked to the complex of DKZ56_09410 [bmpA] + DKZ56_09405 [nupC] + DKZ56_09395 [nupA] + DKZ56_09400 [nupB] (relation type not given)
  Zinc cation is linked to the complex of DKZ56_08890 [znuC] + DKZ56_08895 [znuB] + DKZ56_12375 [znuA] (relation type not given)
  AI-2/D-Ribose/D-Xylose is linked to the complex of DKZ56_08585 [rbsA] + DKZ56_08590 [rbsC] + rbsB (relation type not given)
  Cobalt ion is linked to the complex of cbiQ + DKZ56_09675 [cbiM] + DKZ56_09690 [cbiO] + DKZ56_09680 [cbiN] (relation type not given)
  Nickel is linked to the complex of cbiQ + DKZ56_09675 [cbiM] + DKZ56_09690 [cbiO] (relation type not given)
  Biotin is linked to DKZ56_09830 [bioY]/DKZ56_11155 [bioY]/DKZ56_12915 [bioY] (relation type not given)
  Biotin is linked to the complex of DKZ56_03205 [ecfT] + DKZ56_03195 [ecfA1] + DKZ56_09830 [bioY]/DKZ56_11155 [bioY]/DKZ56_12915 [bioY] + DKZ56_03200 [ecfA2] (relation type not given)

Genes
  DKZ56_12705: sulfate ABC transporter substrate-binding protein [K23163]
  cysT (DKZ56_12700): sulfate ABC transporter permease subunit CysT [K02046]
  cysW (DKZ56_12695): sulfate ABC transporter permease subunit CysW [K02047]
  DKZ56_12690: sulfate/molybdate ABC transporter ATP-binding protein [K02045; EC 7.3.2.3]
  DKZ56_14705: aliphatic sulfonate ABC transporter substrate-binding protein [K15553]
  DKZ56_14700: ABC transporter permease subunit [K15554]
  DKZ56_03365: ABC transporter ATP-binding protein [K15555; EC 7.6.2.14]
  DKZ56_14695: ABC transporter ATP-binding protein [K15555; EC 7.6.2.14]
  modA (DKZ56_14035): molybdate ABC transporter substrate-binding protein [K02020]
  modB (DKZ56_14040): molybdate ABC transporter permease subunit [K02018]
  DKZ56_06165: spermidine/putrescine ABC transporter substrate-binding protein [K11069]
  DKZ56_06170: ABC transporter permease [K11070]
  DKZ56_06175: ABC transporter permease [K11071]
  DKZ56_06180: ABC transporter ATP-binding protein [K11072; EC 7.6.2.11]
  DKZ56_03780: glycine betaine ABC transporter substrate-binding protein [K02002]
  DKZ56_03775: proline/glycine betaine ABC transporter permease [K02001]
  DKZ56_03770: glycine betaine/L-proline ABC transporter ATP-binding protein [K02000; EC 7.6.2.9]
  ugpC (DKZ56_14030): sn-glycerol-3-phosphate ABC transporter ATP-binding protein UgpC [K10112; EC 7.5.2.-]
  DKZ56_09410: BMP family ABC transporter substrate-binding protein [K07335]
  DKZ56_09400: ABC transporter permease [K23535]
  DKZ56_09405: ABC transporter permease [K23536]
  DKZ56_09395: ABC transporter ATP-binding protein [K23537]
  rbsB (DKZ56_08595): ribose ABC transporter substrate-binding protein RbsB [K10439]
  DKZ56_08590: ribose ABC transporter permease [K10440]
  DKZ56_08585: sugar ABC transporter ATP-binding protein [K10441; EC 7.5.2.7]
  DKZ56_08580: D-ribose pyranase [K06726; EC 5.4.99.62]
  DKZ56_10450: PstS family phosphate ABC transporter substrate-binding protein [K02040]
  pstC (DKZ56_10445): phosphate ABC transporter permease subunit PstC [K02037]
  pstA (DKZ56_10440): phosphate ABC transporter permease PstA [K02038]
  DKZ56_10435: phosphate ABC transporter ATP-binding protein [K02036; EC 7.3.2.1]
  DKZ56_13620: amino acid ABC transporter ATP-binding protein [K10038; EC 7.4.2.1]
  DKZ56_04320: transporter substrate-binding domain-containing protein [K16957]
  DKZ56_04695: transporter substrate-binding domain-containing protein [K16957]
  DKZ56_04700: amino acid ABC transporter permease [K16958]
  DKZ56_04705: amino acid ABC transporter permease [K16959]
  DKZ56_04710: amino acid ABC transporter ATP-binding protein [K16960; EC 7.4.2.1]
  DKZ56_09145: transporter substrate-binding domain-containing protein [K17073]
  DKZ56_09150: amino acid ABC transporter permease [K17073]
  DKZ56_09155: amino acid ABC transporter ATP-binding protein [K17076]
  DKZ56_02760: ABC transporter substrate-binding protein [K01999]
  DKZ56_03555: ABC transporter substrate-binding protein [K01999]
  DKZ56_02765: branched-chain amino acid ABC transporter permease [K01997]
  DKZ56_03545: branched-chain amino acid ABC transporter permease [K01997]
  DKZ56_02770: branched-chain amino acid ABC transporter permease [K01998]
  DKZ56_03550: branched-chain amino acid ABC transporter permease [K01998]
  DKZ56_02775: ABC transporter ATP-binding protein [K01995]
  DKZ56_03535: ABC transporter ATP-binding protein [K01995]
  DKZ56_02780: ABC transporter ATP-binding protein [K01996]
  DKZ56_03560: ABC transporter ATP-binding protein [K01996]
  DKZ56_01150: hypothetical protein [K02073]
  DKZ56_12800: MetQ/NlpA family ABC transporter substrate-binding protein [K02073]
  DKZ56_01155: ABC transporter permease [K02072]
  DKZ56_12805: ABC transporter permease [K02072]
  DKZ56_01160: methionine ABC transporter ATP-binding protein [K02071]
  DKZ56_12810: methionine ABC transporter ATP-binding protein [K02071]
  DKZ56_08695: peptide ABC transporter substrate-binding protein [K15580]
  DKZ56_13020: peptide ABC transporter substrate-binding protein [K15580]
  DKZ56_08700: ABC transporter permease [K15581]
  DKZ56_13025: ABC transporter permease [K15581]
  DKZ56_08705: ABC transporter permease [K15582]
  DKZ56_13030: ABC transporter permease [K15582]
  DKZ56_08710: ABC transporter ATP-binding protein [K15583]
  DKZ56_13035: ABC transporter ATP-binding protein [K15583]
  DKZ56_08715: ATP-binding cassette domain-containing protein [K10823]
  DKZ56_13040: ATP-binding cassette domain-containing protein [K10823]
  DKZ56_12955: iron-siderophore ABC transporter substrate-binding protein [K25286]
  DKZ56_12950: iron ABC transporter permease [K23186]
  DKZ56_12945: iron ABC transporter permease [K23187]
  DKZ56_03635: ABC transporter ATP-binding protein [K23188; EC 7.2.2.17, 7.2.2.-]
  DKZ56_12940: ABC transporter ATP-binding protein [K23188; EC 7.2.2.17, 7.2.2.-]
  DKZ56_12375: adhesin [K09815]
  DKZ56_08895: metal ABC transporter permease [K09816]
  DKZ56_08890: metal ABC transporter ATP-binding protein [K09817; EC 7.2.2.20]
  DKZ56_09680: energy-coupling factor ABC transporter substrate-binding protein [K02009]
  DKZ56_09675: energy-coupling factor ABC transporter permease [K02007]
  cbiQ (DKZ56_09685): cobalt ECF transporter T component CbiQ [K02008]
  DKZ56_09690: ABC transporter ATP-binding protein [K02006]
  DKZ56_09830: biotin transporter BioY [K03523]
  DKZ56_11155: biotin transporter BioY [K03523]
  DKZ56_12915: biotin transporter BioY [K03523]
  DKZ56_03205: energy-coupling factor transporter transmembrane protein EcfT [K16785]
  DKZ56_03195: energy-coupling factor ABC transporter ATP-binding protein [K16786; EC 7.-.-.-]
  DKZ56_03200: energy-coupling factor ABC transporter ATP-binding protein [K16787; EC 7.-.-.-]
  DKZ56_03045: ABC transporter permease [K11632]
  DKZ56_03040: ABC transporter ATP-binding protein [K11631]
  DKZ56_05870: ABC transporter permease [K19341]
  DKZ56_05875: ABC transporter ATP-binding protein [K19340]
  DKZ56_05730: ABC transporter permease [K09811]
  ftsE (DKZ56_05725): cell division ATP-binding protein FtsE [K09812]
  DKZ56_01180: ABC transporter ATP-binding protein [K18887]
  DKZ56_03485: ABC transporter ATP-binding protein [K18887]
  DKZ56_01175: ABC transporter ATP-binding protein [K18888]
  DKZ56_03490: ABC transporter ATP-binding protein [K18888]
  abc-f (DKZ56_07855): ABC-F type ribosomal protection protein [K18231]
